Organism: Brachypodium stacei
Source: PlantRegMap
Method: promoter motif matches that lie in conserved elements or pass the FunTFBS conservation filter

Targets with a functional binding site (FunTFBS) (40):
Brast04G279900 Brast07G195000 Brast02G356200 Brast05G026700 Brast01G159100 Brast04G286200 Brast02G299800 Brast03G108600 Brast09G049300 Brast10G065400 Brast07G075100 Brast09G032000 Brast02G150700 Brast08G231400 Brast04G168400 Brast04G148600 Brast07G223200 Brast04G204000 Brast01G141100 Brast07G155000 Brast04G156600 Brast01G039500 Brast08G030500 Brast08G003600 Brast08G107100
Brast09G176600 Brast01G361600 Brast05G200400 Brast10G086100 Brast03G108700 Brast08G231300 Brast03G018000 Brast01G091400 Brast08G015900 Brast10G108200 Brast01G264100 Brast03G240700 Brast01G163900 Brast10G170400 Brast05G196900

Targets with a motif in a conserved element (112):
Brast01G092300, Brast01G103800, Brast01G105700, Brast01G112100, Brast01G113300, Brast01G175900, Brast01G178600, Brast01G191800, Brast01G200400, Brast01G202900, Brast01G206100, Brast01G275800, Brast01G374100, Brast01G386100, Brast02G050600, Brast02G112600, Brast02G123500, Brast02G141000, Brast02G150600, Brast02G161000, Brast02G202800, Brast02G241600, Brast02G333200, Brast02G381900, Brast03G018200,
Brast03G039900, Brast03G066800, Brast03G114200, Brast03G176900, Brast03G178500, Brast03G181500, Brast03G194800, Brast03G196700, Brast03G197100, Brast03G226400, Brast03G231700, Brast03G239300, Brast03G243500, Brast03G244300, Brast03G261600, Brast03G267000, Brast03G289300, Brast04G018300, Brast04G049200, Brast04G049300, Brast04G068200, Brast04G083200, Brast04G097000, Brast04G119200, Brast04G131600,
Brast04G140500, Brast04G210000, Brast04G213800, Brast04G243900, Brast04G249600, Brast04G279800, Brast04G308300, Brast04G315400, Brast05G040300, Brast05G086300, Brast05G092900, Brast05G109000, Brast05G110300, Brast05G115100, Brast05G135700, Brast05G153000, Brast05G160300, Brast05G168300, Brast05G293600, Brast06G032800, Brast06G046600, Brast06G088100, Brast06G100900, Brast06G114000, Brast06G115000,
Brast06G117300, Brast06G182500, Brast06G198800, Brast06G214100, Brast07G076400, Brast07G085300, Brast07G160200, Brast07G179500, Brast07G184000, Brast07G199500, Brast07G233000, Brast08G012400, Brast08G014300, Brast08G036200, Brast08G046200, Brast08G071800, Brast08G102000, Brast08G109500, Brast08G138800, Brast08G159600, Brast08G173600, Brast08G202100, Brast08G219600, Brast09G061400, Brast09G061900,
Brast09G082000, Brast09G085600, Brast09G158100, Brast09G224200, Brast09G241600, Brast10G005700, Brast10G014700, Brast10G075900, Brast10G083600, Brast10G192900, Brast10G193000, Brast10G199200

Regulon: Brast04G097000 targets
